Organism: Lusitaniella coriacea LEGE 07157. Proteins placed by automatic annotation (unreviewed entries).

Sub-pathway: (S)-tetrahydrodipicolinate from L-aspartate
Step 1 of 4: aspartate kinase (EC 2.7.2.4). Genes: IQ249_18355 (A0A8J7JCT0)
  L-aspartate + ATP = 4-phospho-L-aspartate + ADP [RHEA:23776]
Step 2 of 4: aspartate-semialdehyde dehydrogenase (EC 1.2.1.11). Genes: asd (IQ249_21700, A0A8J7DZI3)
  L-aspartate 4-semialdehyde + phosphate + NADP(+) = 4-phospho-L-aspartate + NADPH + H(+) [RHEA:24284]
Step 3 of 4: 4-hydroxy-tetrahydrodipicolinate synthase (EC 4.3.3.7). Genes: dapA (IQ249_21705, A0A8J7JDW7)
  L-aspartate 4-semialdehyde + pyruvate = (2S,4S)-4-hydroxy-2,3,4,5-tetrahydrodipicolinate + H2O + H(+) [RHEA:34171]
Step 4 of 4: 4-hydroxy-tetrahydrodipicolinate reductase (EC 1.17.1.8). Genes: dapB (IQ249_05345, A0A8J7B120)
  (S)-2,3,4,5-tetrahydrodipicolinate + NADP(+) + H2O = (2S,4S)-4-hydroxy-2,3,4,5-tetrahydrodipicolinate + NADPH + H(+) [RHEA:35331]
  (S)-2,3,4,5-tetrahydrodipicolinate + NAD(+) + H2O = (2S,4S)-4-hydroxy-2,3,4,5-tetrahydrodipicolinate + NADH + H(+) [RHEA:35323]

Sub-pathway: LL-2,6-diaminopimelate from (S)-tetrahydrodipicolinate (aminotransferase route)
Step 1 of 1: LL-diaminopimelate aminotransferase (EC 2.6.1.83). Genes: dapL (IQ249_24650, A0A8J7JF17)
  (2S,6S)-2,6-diaminopimelate + 2-oxoglutarate = (S)-2,3,4,5-tetrahydrodipicolinate + L-glutamate + H2O + H(+) [RHEA:23988]

Sub-pathway: DL-2,6-diaminopimelate from LL-2,6-diaminopimelate
Step 1 of 1: diaminopimelate epimerase (EC 5.1.1.7). Genes: dapF (IQ249_22490, A0A8J7E1Z4)
  (2S,6S)-2,6-diaminopimelate = meso-2,6-diaminopimelate [RHEA:15393]

Sub-pathway: L-lysine from DL-2,6-diaminopimelate
Step 1 of 1: diaminopimelate decarboxylase (EC 4.1.1.20). Genes: lysA (IQ249_21420, A0A8J7JEW4)
  meso-2,6-diaminopimelate + H(+) = L-lysine + CO2 [RHEA:15101]

Pathway: L-lysine biosynthesis via DAP pathway (amino-acid biosynthesis) in Lusitaniella coriacea LEGE 07157.
